Propanoate degradation in Bacillus manliponensis

Class: Organic acid metabolism. Proteins placed by automatic annotation (unreviewed entries).

Member: methylisocitrate lyase (EC 4.1.3.30). Genes: BAMA_06350 (A0A073JV39)
  (2S,3R)-3-hydroxybutane-1,2,3-tricarboxylate = pyruvate + succinate [RHEA:16809]
